AGORA2 Gottschalkia acidurici 9a: Heme synthesis
Organism: Gottschalkia acidurici 9a
5 reactions and 5 genes.
Reactions are grouped by the subsystem they have in other AGORA2 strains.

- Coproporphyrinogen III + 2 H+ + O2 => 2 CO2 + 2 H2O + Protoporphyrinogen IX in the cytoplasm. Coproporphyrinogen Oxidase (O2 Required) (EC 1.3.3.3), encoded by Gottschalkia_acidurici_9a__.RAST.CDS.1917.
- L-Glutamate 1-semialdehyde <=> 5-Amino-4-oxopentanoate in the cytoplasm. glutamate-1-semialdehyde aminotransferase (EC 5.4.3.8), encoded by Gottschalkia_acidurici_9a__.RAST.CDS.2575.
- 2 5-Amino-4-oxopentanoate => 2 H2O + H+ + Porphobilinogen in the cytoplasm. Porphobilinogen Synthase (EC 4.2.1.24), encoded by Gottschalkia_acidurici_9a__.RAST.CDS.2577.
- H2O + 4 Porphobilinogen => Hydroxymethylbilane + 4 Ammonium in the cytoplasm. Hydroxymethylbilane Synthase (EC 2.5.1.61, 4.3.1.8), encoded by Gottschalkia_acidurici_9a__.RAST.CDS.2579.
- Hydroxymethylbilane => H2O + Uroporphyrinogen III in the cytoplasm. Uroporphyrinogen-Iii Synthase (EC 4.2.1.75), encoded by Gottschalkia_acidurici_9a__.RAST.CDS.2578.